MapMan bin: Cell cycle organisation > DNA replication > elongation > DNA polymerase delta complex > component POLD4
Species: Secale cereale
Database: MapMan bin assignment (PLAZA 5.0)
Identifier: 13.2.3.2.4
Parent bin: Cell cycle organisation > DNA replication > elongation > DNA polymerase delta complex

Genes assigned to this bin (4):
- GWHGASIY043376
- GWHGASIY004412
- GWHGASIY027311
- GWHGASIY010928
